Organism: Photorhabdus khanii NC19. Proteins placed by automatic annotation (unreviewed entries).

Sub-pathway: XMP from IMP
Step 1 of 1: IMP dehydrogenase (EC 1.1.1.205). Genes: guaB (PTE_03759, W3V5U6)
  IMP + NAD(+) + H2O = XMP + NADH + H(+) [RHEA:11708]

Pathway: XMP biosynthesis via de novo pathway (purine metabolism) in Photorhabdus khanii NC19.
